Iron-sulfur cluster biosynthesis in Pseudomonas mangiferae

Class: Cofactor biosynthesis. Proteins placed by automatic annotation (unreviewed entries).

Member: cysteine desulfurase (EC 2.8.1.7). Genes: iscS (FM069_03990, A0A553H3Q0)
  (sulfur carrier)-H + L-cysteine = (sulfur carrier)-SH + L-alanine [RHEA:43892]
